Organism: Oryza sativa Kitaake
Source: MapMan bin assignment (PLAZA 5.0)

Substrate adaptor of SCF E3 ubiquitin ligase complex (3):
OsKitaake02g040900, OsKitaake06g264600, OsKitaake11g160500

Regulator protein (1):
OsKitaake01g059100

MapMan bin: External stimuli response > light > UV-A/blue light > zeitlupe-mediated photoperception
Identifier: 26.1.2.3
Parent bin: External stimuli response > light > UV-A/blue light
Child terms with annotated genes: External stimuli response > light > UV-A/blue light > zeitlupe-mediated photoperception > substrate adaptor of SCF E3 ubiquitin ligase complex (ADO) (3); External stimuli response > light > UV-A/blue light > zeitlupe-mediated photoperception > regulator protein (GIGANTEA) (1)
